RNA processing > pre-RNA splicing > U2-type-intron-specific major spliceosome > U6-associated LSm accessory ribonucleoprotein complex > component LSm5
Manihot esculenta, MapMan bin assignment (MapMan store resource 540)

Identifier: 16.1.1.7.5
Parent bin: RNA processing > pre-RNA splicing > U2-type-intron-specific major spliceosome > U6-associated LSm accessory ribonucleoprotein complex

Genes assigned to this bin (2):
- LOC110627735 (sm-like protein LSM5)
- LOC110629334 (sm-like protein LSM5)
